Phosphatidylglycerol biosynthesis in Podiceps cristatus

Class: Phospholipid metabolism. Proteins placed by automatic annotation (unreviewed entries).

Sub-pathway: phosphatidylglycerol from CDP-diacylglycerol
Step 1 of 2: CDP-diacylglycerol--glycerol-3-phosphate 1-phosphatidyltransferase (EC 2.7.8.5). Genes: N338_06494 (A0A094KP65)
  a CDP-1,2-diacyl-sn-glycerol + sn-glycerol 3-phosphate = a 1,2-diacyl-sn-glycero-3-phospho-(1'-sn-glycero-3'-phosphate) + CMP + H(+) [RHEA:12593]
